Aminoacyl-tRNA synthetases in Imtechella halotolerans JCM 17677

Genome GCF_028743515.2 (Bacteroidota); 20 of 26 orthologous groups present.

- AlaS, Alanyl-tRNA synthetase (COG0013; EC 6.1.1.7): PT603_RS13605 (WP_008237853.1, 870 aa)
- AsnS, Aspartyl/asparaginyl-tRNA synthetase (COG0017; EC 6.1.1.22): PT603_RS12785 (WP_008237552.1, 476 aa)
- ArgS, Arginyl-tRNA synthetase (COG0018; EC 6.1.1.19): PT603_RS08660 (WP_008239484.1, 593 aa)
- AspS, Aspartyl-tRNA synthetase (COG0173; EC 6.1.1.12): PT603_RS12005 (WP_008236126.1, 584 aa)
- CysS, Cysteinyl-tRNA synthetase (COG0215; EC 6.1.1.16): PT603_RS00960 (WP_008238194.1, 494 aa)
- GatA, Asp-tRNAAsn/Glu-tRNAGln amidotransferase A subunit or related amidase (COG0154; EC 6.3.5.7): PT603_RS01195 (WP_008238125.1, 558 aa)
- GRS1, Glycyl-tRNA synthetase (COG0423; EC 6.1.1.14): PT603_RS10690 (WP_008236634.1, 513 aa)
- HisS, Histidyl-tRNA synthetase (COG0124; EC 6.1.1.21): PT603_RS06250 (WP_008239826.1, 457 aa)
- IleS, Isoleucyl-tRNA synthetase (COG0060; EC 6.1.1.5): PT603_RS10555 (WP_274238129.1, 1132 aa)
- LeuS, Leucyl-tRNA synthetase (COG0495; EC 6.1.1.4): PT603_RS10070 (WP_008236867.1, 945 aa)
- LysU, Lysyl-tRNA synthetase (class II) (COG1190; EC 6.1.1.6): PT603_RS13670 (WP_008237877.1, 563 aa)
- MetG, Methionyl-tRNA synthetase (COG0143; EC 6.1.1.10): PT603_RS12295 (WP_008237351.1, 684 aa)
- PheS, Phenylalanyl-tRNA synthetase alpha subunit (COG0016; EC 6.1.1.20): PT603_RS10725 (WP_008236621.1, 339 aa)
- PheT, Phenylalanyl-tRNA synthetase beta subunit (COG0072; EC 6.1.1.20): PT603_RS04435 (WP_008239155.1, 808 aa)
- ProS, Prolyl-tRNA synthetase (COG0442; EC 6.1.1.15): PT603_RS00985 (WP_008238184.1, 492 aa)
- SerS, Seryl-tRNA synthetase (COG0172; EC 6.1.1.11): PT603_RS12380 (WP_008237378.1, 423 aa)
- TrpS, Tryptophanyl-tRNA synthetase (COG0180; EC 6.1.1.2): PT603_RS11620 (WP_008236285.1, 322 aa)
- TyrS, Tyrosyl-tRNA synthetase (COG0162; EC 6.1.1.1): PT603_RS10010 (WP_008236885.1, 431 aa)
- ThrS, Threonyl-tRNA synthetase (COG0441; EC 6.1.1.3): PT603_RS07725 (WP_008239799.1, 647 aa)
- ValS, Valyl-tRNA synthetase (COG0525; EC 6.1.1.9): PT603_RS00570 (WP_008238327.1, 877 aa)
Not found in this genome: GatB (COG0064), GatC (COG0721), GlyS (COG0751), GlyQ (COG0752), LysS (COG1384), SepRS (COG2024)
